One subsystem of ecModel_batch_improved (Yeast-Species-GEMs, ec_Kluyveromyces_marxianus_GEM), a genome-scale metabolic model of Kluyveromyces marxianus: 221 reactions and 17 genes (part 1 of 2).

reaction | equation | compartment | EC | gene rule | PMID
phosphatidylinositol 4-kinase (1-16:0, 2-16:1), vacuolar membrane | 1-phosphatidyl-1D-myo-inositol (1-16:0, 2-16:1) + ATP → H+ + ADP + 1-phosphatidyl-1D-myo-inositol 4-phosphate (1-16:0, 2-16:1) | vacuolar membrane | 2.7.1.67 | W0T7R3_KLUMD | -
phosphatidylinositol 4-kinase (1-16:1, 2-16:1), vacuolar membrane | ATP + 1-phosphatidyl-1D-myo-inositol (1-16:1, 2-16:1) → H+ + ADP + 1-phosphatidyl-1D-myo-inositol 4-phosphate (1-16:1, 2-16:1) | vacuolar membrane | 2.7.1.67 | W0T7R3_KLUMD | -
phosphatidylinositol 4-kinase (1-18:0, 2-16:1), vacuolar membrane | ATP + 1-phosphatidyl-1D-myo-inositol (1-18:0, 2-16:1) → H+ + ADP + 1-phosphatidyl-1D-myo-inositol 4-phosphate (1-18:0, 2-16:1) | vacuolar membrane | 2.7.1.67 | W0T7R3_KLUMD | -
phosphatidylinositol 4-kinase (1-18:1, 2-16:1), vacuolar membrane | ATP + 1-phosphatidyl-1D-myo-inositol (1-18:1, 2-16:1) → H+ + ADP + 1-phosphatidyl-1D-myo-inositol 4-phosphate (1-18:1, 2-16:1) | vacuolar membrane | 2.7.1.67 | W0T7R3_KLUMD | -
phosphatidylinositol 4-kinase (1-16:0, 2-18:1), vacuolar membrane | ATP + 1-phosphatidyl-1D-myo-inositol (1-16:0, 2-18:1) → H+ + ADP + 1-phosphatidyl-1D-myo-inositol 4-phosphate (1-16:0, 2-18:1) | vacuolar membrane | 2.7.1.67 | W0T7R3_KLUMD | -
phosphatidylinositol 4-kinase (1-16:1, 2-18:1), vacuolar membrane | ATP + 1-phosphatidyl-1D-myo-inositol (1-16:1, 2-18:1) → H+ + ADP + 1-phosphatidyl-1D-myo-inositol 4-phosphate (1-16:1, 2-18:1) | vacuolar membrane | 2.7.1.67 | W0T7R3_KLUMD | -
phosphatidylinositol 4-kinase (1-18:0, 2-18:1), vacuolar membrane | ATP + 1-phosphatidyl-1D-myo-inositol (1-18:0, 2-18:1) → H+ + ADP + 1-phosphatidyl-1D-myo-inositol 4-phosphate (1-18:0, 2-18:1) | vacuolar membrane | 2.7.1.67 | W0T7R3_KLUMD | -
phosphatidylinositol 4-kinase (1-18:1, 2-18:1), vacuolar membrane | ATP + 1-phosphatidyl-1D-myo-inositol (1-18:1, 2-18:1) → H+ + ADP + 1-phosphatidyl-1D-myo-inositol 4-phosphate (1-18:1, 2-18:1) | vacuolar membrane | 2.7.1.67 | W0T7R3_KLUMD | -
phosphatidylinositol 4-kinase (1-16:0, 2-16:1), nucleus | ATP + 1-phosphatidyl-1D-myo-inositol (1-16:0, 2-16:1) → ADP + H+ + 1-phosphatidyl-1D-myo-inositol 4-phosphate (1-16:0, 2-16:1) | nucleus | 2.7.1.67 | W0T2U3_KLUMD | -
PI 4-P 5-kinase (1-16:0, 2-16:1), nucleus | ATP + 1-phosphatidyl-1D-myo-inositol 4-phosphate (1-16:0, 2-16:1) → ADP + H+ + 1-phosphatidyl-1D-myo-inositol 4,5-bisphosphate (1-16:0, 2-16:1) | nucleus | 2.7.1.68 | W0TCL8_KLUMD | -
PI 4,5-P2 phospholipase C (1-16:0, 2-16:1), nucleus (No1) | H2O [nucleus] + 1-phosphatidyl-1D-myo-inositol 4,5-bisphosphate (1-16:0, 2-16:1) [nucleus] + 3.2023e-07 prot_W0TJL8 [cytoplasm] → 1D-myo-inositol 1,4,5-trisphosphate [nucleus] + H+ [nucleus] + diglyceride (1-16:0, 2-16:1) [nucleus] | several | - | W0TJL8_KLUMD | -
inositol-1,4,5-triphosphate 6-kinase, nucleus (No1) | 1D-myo-inositol 1,4,5-trisphosphate [nucleus] + ATP [nucleus] + H+ [nucleus] + 7.8468e-07 prot_W0TCN9 [cytoplasm] → 1D-myo-inositol 1,4,5,6-tetrakisphosphate [nucleus] + ADP [nucleus] | several | - | W0TCN9_KLUMD | -
inositol-1,4,5,6- tetrakisphosphate 3-kinase, nucleus (No1) | 1D-myo-inositol 1,4,5,6-tetrakisphosphate [nucleus] + ATP [nucleus] + H+ [nucleus] + 7.8468e-07 prot_W0TCN9 [cytoplasm] → ADP [nucleus] + myo-inositol 1,3,4,5,6-pentakisphosphate [nucleus] | several | - | W0TCN9_KLUMD | -
inositol-1,3,4,5,6-pentakisphosphate 2-kinase (No1) | ATP [nucleus] + H+ [nucleus] + myo-inositol 1,3,4,5,6-pentakisphosphate [nucleus] + 0.00037844 prot_W0TGM3 [cytoplasm] → ADP [nucleus] + myo-inositol hexakisphosphate [nucleus] | several | - | W0TGM3_KLUMD | -
inositol-1,4,5-trisphosphate 3-kinase, nucleus (No1) | 1D-myo-inositol 1,4,5-trisphosphate [nucleus] + ATP [nucleus] + H+ [nucleus] + 7.8468e-07 prot_W0TCN9 [cytoplasm] → 1D-myo-inositol 1,3,4,5-tetrakisphosphate [nucleus] + ADP [nucleus] | several | - | W0TCN9_KLUMD | -
inositol-1,3,4,5-triphosphate 6-kinase, nucleus (No1) | 1D-myo-inositol 1,3,4,5-tetrakisphosphate [nucleus] + ATP [nucleus] + H+ [nucleus] + 7.8468e-07 prot_W0TCN9 [cytoplasm] → ADP [nucleus] + myo-inositol 1,3,4,5,6-pentakisphosphate [nucleus] | several | - | W0TCN9_KLUMD | -
phosphatidylinositol 4-kinase (1-16:1, 2-16:1), nucleus | ATP + 1-phosphatidyl-1D-myo-inositol (1-16:1, 2-16:1) → ADP + H+ + 1-phosphatidyl-1D-myo-inositol 4-phosphate (1-16:1, 2-16:1) | nucleus | 2.7.1.67 | W0T2U3_KLUMD | -
PI 4-P 5-kinase (1-16:1, 2-16:1), nucleus | ATP + 1-phosphatidyl-1D-myo-inositol 4-phosphate (1-16:1, 2-16:1) → ADP + H+ + 1-phosphatidyl-1D-myo-inositol 4,5-bisphosphate (1-16:1, 2-16:1) | nucleus | 2.7.1.68 | W0TCL8_KLUMD | -
PI 4,5-P2 phospholipase C (1-16:1, 2-16:1), nucleus (No1) | H2O [nucleus] + 1-phosphatidyl-1D-myo-inositol 4,5-bisphosphate (1-16:1, 2-16:1) [nucleus] + 3.2023e-07 prot_W0TJL8 [cytoplasm] → 1D-myo-inositol 1,4,5-trisphosphate [nucleus] + H+ [nucleus] + diglyceride (1-16:1, 2-16:1) [nucleus] | several | - | W0TJL8_KLUMD | -
phosphatidylinositol 4-kinase (1-18:0, 2-16:1), nucleus | ATP + 1-phosphatidyl-1D-myo-inositol (1-18:0, 2-16:1) → ADP + H+ + 1-phosphatidyl-1D-myo-inositol 4-phosphate (1-18:0, 2-16:1) | nucleus | 2.7.1.67 | W0T2U3_KLUMD | -
PI 4-P 5-kinase (1-18:0, 2-16:1), nucleus | ATP + 1-phosphatidyl-1D-myo-inositol 4-phosphate (1-18:0, 2-16:1) → ADP + H+ + 1-phosphatidyl-1D-myo-inositol 4,5-bisphosphate (1-18:0, 2-16:1) | nucleus | 2.7.1.68 | W0TCL8_KLUMD | -
PI 4,5-P2 phospholipase C (1-18:0, 2-16:1), nucleus (No1) | H2O [nucleus] + 1-phosphatidyl-1D-myo-inositol 4,5-bisphosphate (1-18:0, 2-16:1) [nucleus] + 3.2023e-07 prot_W0TJL8 [cytoplasm] → 1D-myo-inositol 1,4,5-trisphosphate [nucleus] + H+ [nucleus] + diglyceride (1-18:0, 2-16:1) [nucleus] | several | - | W0TJL8_KLUMD | -
phosphatidylinositol 4-kinase (1-18:1, 2-16:1), nucleus | ATP + 1-phosphatidyl-1D-myo-inositol (1-18:1, 2-16:1) → ADP + H+ + 1-phosphatidyl-1D-myo-inositol 4-phosphate (1-18:1, 2-16:1) | nucleus | 2.7.1.67 | W0T2U3_KLUMD | -
PI 4-P 5-kinase (1-18:1, 2-16:1), nucleus | ATP + 1-phosphatidyl-1D-myo-inositol 4-phosphate (1-18:1, 2-16:1) → ADP + H+ + 1-phosphatidyl-1D-myo-inositol 4,5-bisphosphate (1-18:1, 2-16:1) | nucleus | 2.7.1.68 | W0TCL8_KLUMD | -
PI 4,5-P2 phospholipase C (1-18:1, 2-16:1), nucleus (No1) | H2O [nucleus] + 1-phosphatidyl-1D-myo-inositol 4,5-bisphosphate (1-18:1, 2-16:1) [nucleus] + 3.2023e-07 prot_W0TJL8 [cytoplasm] → 1D-myo-inositol 1,4,5-trisphosphate [nucleus] + H+ [nucleus] + diglyceride (1-18:1, 2-16:1) [nucleus] | several | - | W0TJL8_KLUMD | -
phosphatidylinositol 4-kinase (1-16:0, 2-18:1), nucleus | ATP + 1-phosphatidyl-1D-myo-inositol (1-16:0, 2-18:1) → ADP + H+ + 1-phosphatidyl-1D-myo-inositol 4-phosphate (1-16:0, 2-18:1) | nucleus | 2.7.1.67 | W0T2U3_KLUMD | -
PI 4-P 5-kinase (1-16:0, 2-18:1), nucleus | ATP + 1-phosphatidyl-1D-myo-inositol 4-phosphate (1-16:0, 2-18:1) → ADP + H+ + 1-phosphatidyl-1D-myo-inositol 4,5-bisphosphate (1-16:0, 2-18:1) | nucleus | 2.7.1.68 | W0TCL8_KLUMD | -
PI 4,5-P2 phospholipase C (1-16:0, 2-18:1), nucleus (No1) | H2O [nucleus] + 1-phosphatidyl-1D-myo-inositol 4,5-bisphosphate (1-16:0, 2-18:1) [nucleus] + 3.2023e-07 prot_W0TJL8 [cytoplasm] → 1D-myo-inositol 1,4,5-trisphosphate [nucleus] + H+ [nucleus] + diglyceride (1-16:0, 2-18:1) [nucleus] | several | - | W0TJL8_KLUMD | -
phosphatidylinositol 4-kinase (1-16:1, 2-18:1), nucleus | ATP + 1-phosphatidyl-1D-myo-inositol (1-16:1, 2-18:1) → ADP + H+ + 1-phosphatidyl-1D-myo-inositol 4-phosphate (1-16:1, 2-18:1) | nucleus | 2.7.1.67 | W0T2U3_KLUMD | -
PI 4-P 5-kinase (1-16:1, 2-18:1), nucleus | ATP + 1-phosphatidyl-1D-myo-inositol 4-phosphate (1-16:1, 2-18:1) → ADP + H+ + 1-phosphatidyl-1D-myo-inositol 4,5-bisphosphate (1-16:1, 2-18:1) | nucleus | 2.7.1.68 | W0TCL8_KLUMD | -
PI 4,5-P2 phospholipase C (1-16:1, 2-18:1), nucleus (No1) | H2O [nucleus] + 1-phosphatidyl-1D-myo-inositol 4,5-bisphosphate (1-16:1, 2-18:1) [nucleus] + 3.2023e-07 prot_W0TJL8 [cytoplasm] → 1D-myo-inositol 1,4,5-trisphosphate [nucleus] + H+ [nucleus] + diglyceride (1-16:1, 2-18:1) [nucleus] | several | - | W0TJL8_KLUMD | -
phosphatidylinositol 4-kinase (1-18:0, 2-18:1), nucleus | ATP + 1-phosphatidyl-1D-myo-inositol (1-18:0, 2-18:1) → ADP + H+ + 1-phosphatidyl-1D-myo-inositol 4-phosphate (1-18:0, 2-18:1) | nucleus | 2.7.1.67 | W0T2U3_KLUMD | -
PI 4-P 5-kinase (1-18:0, 2-18:1), nucleus | ATP + 1-phosphatidyl-1D-myo-inositol 4-phosphate (1-18:0, 2-18:1) → ADP + H+ + 1-phosphatidyl-1D-myo-inositol 4,5-bisphosphate (1-18:0, 2-18:1) | nucleus | 2.7.1.68 | W0TCL8_KLUMD | -
PI 4,5-P2 phospholipase C (1-18:0, 2-18:1), nucleus (No1) | H2O [nucleus] + 1-phosphatidyl-1D-myo-inositol 4,5-bisphosphate (1-18:0, 2-18:1) [nucleus] + 3.2023e-07 prot_W0TJL8 [cytoplasm] → 1D-myo-inositol 1,4,5-trisphosphate [nucleus] + H+ [nucleus] + diglyceride (1-18:0, 2-18:1) [nucleus] | several | - | W0TJL8_KLUMD | -
phosphatidylinositol 4-kinase (1-18:1, 2-18:1), nucleus | ATP + 1-phosphatidyl-1D-myo-inositol (1-18:1, 2-18:1) → ADP + H+ + 1-phosphatidyl-1D-myo-inositol 4-phosphate (1-18:1, 2-18:1) | nucleus | 2.7.1.67 | W0T2U3_KLUMD | -
PI 4-P 5-kinase (1-18:1, 2-18:1), nucleus | ATP + 1-phosphatidyl-1D-myo-inositol 4-phosphate (1-18:1, 2-18:1) → ADP + H+ + 1-phosphatidyl-1D-myo-inositol 4,5-bisphosphate (1-18:1, 2-18:1) | nucleus | 2.7.1.68 | W0TCL8_KLUMD | -
PI 4,5-P2 phospholipase C (1-18:1, 2-18:1), nucleus (No1) | H2O [nucleus] + 1-phosphatidyl-1D-myo-inositol 4,5-bisphosphate (1-18:1, 2-18:1) [nucleus] + 3.2023e-07 prot_W0TJL8 [cytoplasm] → 1D-myo-inositol 1,4,5-trisphosphate [nucleus] + H+ [nucleus] + diglyceride (1-18:1, 2-18:1) [nucleus] | several | - | W0TJL8_KLUMD | -
PI 3-P 5-kinase (1-16:0, 2-16:1), vacuolar membrane | ATP + 1-phosphatidyl-1D-myo-inositol 3-phosphate (1-16:0, 2-16:1) → H+ + ADP + 1-phosphatidyl-1D-myo-inositol 3,5-bisphosphate (1-16:0, 2-16:1) | vacuolar membrane | 2.7.1.150 | W0T809_KLUMD | -
PI 3-P 5-kinase (1-16:1, 2-16:1), vacuolar membrane | ATP + 1-phosphatidyl-1D-myo-inositol 3-phosphate (1-16:1, 2-16:1) → H+ + ADP + 1-phosphatidyl-1D-myo-inositol 3,5-bisphosphate (1-16:1, 2-16:1) | vacuolar membrane | 2.7.1.150 | W0T809_KLUMD | -
PI 3-P 5-kinase (1-18:0, 2-16:1), vacuolar membrane | ATP + 1-phosphatidyl-1D-myo-inositol 3-phosphate (1-18:0, 2-16:1) → H+ + ADP + 1-phosphatidyl-1D-myo-inositol 3,5-bisphosphate (1-18:0, 2-16:1) | vacuolar membrane | 2.7.1.150 | W0T809_KLUMD | -
PI 3-P 5-kinase (1-18:1, 2-16:1), vacuolar membrane | ATP + 1-phosphatidyl-1D-myo-inositol 3-phosphate (1-18:1, 2-16:1) → H+ + ADP + 1-phosphatidyl-1D-myo-inositol 3,5-bisphosphate (1-18:1, 2-16:1) | vacuolar membrane | 2.7.1.150 | W0T809_KLUMD | -
PI 3-P 5-kinase (1-16:0, 2-18:1), vacuolar membrane | ATP + 1-phosphatidyl-1D-myo-inositol 3-phosphate (1-16:0, 2-18:1) → H+ + ADP + 1-phosphatidyl-1D-myo-inositol 3,5-bisphosphate (1-16:0, 2-18:1) | vacuolar membrane | 2.7.1.150 | W0T809_KLUMD | -
PI 3-P 5-kinase (1-16:1, 2-18:1), vacuolar membrane | ATP + 1-phosphatidyl-1D-myo-inositol 3-phosphate (1-16:1, 2-18:1) → H+ + ADP + 1-phosphatidyl-1D-myo-inositol 3,5-bisphosphate (1-16:1, 2-18:1) | vacuolar membrane | 2.7.1.150 | W0T809_KLUMD | -
PI 3-P 5-kinase (1-18:0, 2-18:1), vacuolar membrane | ATP + 1-phosphatidyl-1D-myo-inositol 3-phosphate (1-18:0, 2-18:1) → H+ + ADP + 1-phosphatidyl-1D-myo-inositol 3,5-bisphosphate (1-18:0, 2-18:1) | vacuolar membrane | 2.7.1.150 | W0T809_KLUMD | -
PI 3-P 5-kinase (1-18:1, 2-18:1), vacuolar membrane | ATP + 1-phosphatidyl-1D-myo-inositol 3-phosphate (1-18:1, 2-18:1) → H+ + ADP + 1-phosphatidyl-1D-myo-inositol 3,5-bisphosphate (1-18:1, 2-18:1) | vacuolar membrane | 2.7.1.150 | W0T809_KLUMD | -
PI 3-P phosphatase (1-16:0, 2-16:1), ER membrane | H2O + 1-phosphatidyl-1D-myo-inositol 3-phosphate (1-16:0, 2-16:1) → phosphate + 1-phosphatidyl-1D-myo-inositol (1-16:0, 2-16:1) | endoplasmic reticulum membrane | 3.1.3.- | W0T8G6_KLUMD | -
PI 3-P phosphatase (1-16:1, 2-16:1), ER membrane | H2O + 1-phosphatidyl-1D-myo-inositol 3-phosphate (1-16:1, 2-16:1) → phosphate + 1-phosphatidyl-1D-myo-inositol (1-16:1, 2-16:1) | endoplasmic reticulum membrane | 3.1.3.- | W0T8G6_KLUMD | -
PI 3-P phosphatase (1-18:0, 2-16:1), ER membrane | H2O + 1-phosphatidyl-1D-myo-inositol 3-phosphate (1-18:0, 2-16:1) → phosphate + 1-phosphatidyl-1D-myo-inositol (1-18:0, 2-16:1) | endoplasmic reticulum membrane | 3.1.3.- | W0T8G6_KLUMD | -
PI 3-P phosphatase (1-18:1, 2-16:1), ER membrane | H2O + 1-phosphatidyl-1D-myo-inositol 3-phosphate (1-18:1, 2-16:1) → phosphate + 1-phosphatidyl-1D-myo-inositol (1-18:1, 2-16:1) | endoplasmic reticulum membrane | 3.1.3.- | W0T8G6_KLUMD | -
PI 3-P phosphatase (1-16:0, 2-18:1), ER membrane | H2O + 1-phosphatidyl-1D-myo-inositol 3-phosphate (1-16:0, 2-18:1) → phosphate + 1-phosphatidyl-1D-myo-inositol (1-16:0, 2-18:1) | endoplasmic reticulum membrane | 3.1.3.- | W0T8G6_KLUMD | -
PI 3-P phosphatase (1-16:1, 2-18:1), ER membrane | H2O + 1-phosphatidyl-1D-myo-inositol 3-phosphate (1-16:1, 2-18:1) → phosphate + 1-phosphatidyl-1D-myo-inositol (1-16:1, 2-18:1) | endoplasmic reticulum membrane | 3.1.3.- | W0T8G6_KLUMD | -
PI 3-P phosphatase (1-18:0, 2-18:1), ER membrane | H2O + 1-phosphatidyl-1D-myo-inositol 3-phosphate (1-18:0, 2-18:1) → phosphate + 1-phosphatidyl-1D-myo-inositol (1-18:0, 2-18:1) | endoplasmic reticulum membrane | 3.1.3.- | W0T8G6_KLUMD | -
PI 3-P phosphatase (1-18:1, 2-18:1), ER membrane | H2O + 1-phosphatidyl-1D-myo-inositol 3-phosphate (1-18:1, 2-18:1) → phosphate + 1-phosphatidyl-1D-myo-inositol (1-18:1, 2-18:1) | endoplasmic reticulum membrane | 3.1.3.- | W0T8G6_KLUMD | -
PI 3-P phosphatase (1-16:0, 2-16:1), Golgi membrane | H2O + 1-phosphatidyl-1D-myo-inositol 3-phosphate (1-16:0, 2-16:1) → phosphate + 1-phosphatidyl-1D-myo-inositol (1-16:0, 2-16:1) | Golgi membrane | 3.1.3.- | W0T8G6_KLUMD | -
phosphatidylinositol 4-kinase (1-16:0, 2-16:1), Golgi membrane | 1-phosphatidyl-1D-myo-inositol (1-16:0, 2-16:1) + ATP → H+ + ADP + 1-phosphatidyl-1D-myo-inositol 4-phosphate (1-16:0, 2-16:1) | Golgi membrane | 2.7.1.67 | W0T621_KLUMD and W0T2U3_KLUMD | -
PI 4-P phosphatase (1-16:0, 2-16:1), Golgi membrane | H2O + 1-phosphatidyl-1D-myo-inositol 4-phosphate (1-16:0, 2-16:1) → phosphate + 1-phosphatidyl-1D-myo-inositol (1-16:0, 2-16:1) | Golgi membrane | 3.1.3.- | W0T8G6_KLUMD | -
PI 3-P phosphatase (1-16:1, 2-16:1), Golgi membrane | H2O + 1-phosphatidyl-1D-myo-inositol 3-phosphate (1-16:1, 2-16:1) → phosphate + 1-phosphatidyl-1D-myo-inositol (1-16:1, 2-16:1) | Golgi membrane | 3.1.3.- | W0T8G6_KLUMD | -
phosphatidylinositol 4-kinase (1-16:1, 2-16:1), Golgi membrane | ATP + 1-phosphatidyl-1D-myo-inositol (1-16:1, 2-16:1) → H+ + ADP + 1-phosphatidyl-1D-myo-inositol 4-phosphate (1-16:1, 2-16:1) | Golgi membrane | 2.7.1.67 | W0T621_KLUMD and W0T2U3_KLUMD | -
PI 4-P phosphatase (1-16:1, 2-16:1), Golgi membrane | H2O + 1-phosphatidyl-1D-myo-inositol 4-phosphate (1-16:1, 2-16:1) → phosphate + 1-phosphatidyl-1D-myo-inositol (1-16:1, 2-16:1) | Golgi membrane | 3.1.3.- | W0T8G6_KLUMD | -
PI 3-P phosphatase (1-18:0, 2-16:1), Golgi membrane | H2O + 1-phosphatidyl-1D-myo-inositol 3-phosphate (1-18:0, 2-16:1) → phosphate + 1-phosphatidyl-1D-myo-inositol (1-18:0, 2-16:1) | Golgi membrane | 3.1.3.- | W0T8G6_KLUMD | -
phosphatidylinositol 4-kinase (1-18:0, 2-16:1), Golgi membrane | ATP + 1-phosphatidyl-1D-myo-inositol (1-18:0, 2-16:1) → H+ + ADP + 1-phosphatidyl-1D-myo-inositol 4-phosphate (1-18:0, 2-16:1) | Golgi membrane | 2.7.1.67 | W0T621_KLUMD and W0T2U3_KLUMD | -
PI 4-P phosphatase (1-18:0, 2-16:1), Golgi membrane | H2O + 1-phosphatidyl-1D-myo-inositol 4-phosphate (1-18:0, 2-16:1) → phosphate + 1-phosphatidyl-1D-myo-inositol (1-18:0, 2-16:1) | Golgi membrane | 3.1.3.- | W0T8G6_KLUMD | -
PI 3-P phosphatase (1-18:1, 2-16:1), Golgi membrane | H2O + 1-phosphatidyl-1D-myo-inositol 3-phosphate (1-18:1, 2-16:1) → phosphate + 1-phosphatidyl-1D-myo-inositol (1-18:1, 2-16:1) | Golgi membrane | 3.1.3.- | W0T8G6_KLUMD | -
phosphatidylinositol 4-kinase (1-18:1, 2-16:1), Golgi membrane | ATP + 1-phosphatidyl-1D-myo-inositol (1-18:1, 2-16:1) → H+ + ADP + 1-phosphatidyl-1D-myo-inositol 4-phosphate (1-18:1, 2-16:1) | Golgi membrane | 2.7.1.67 | W0T621_KLUMD and W0T2U3_KLUMD | -
PI 4-P phosphatase (1-18:1, 2-16:1), Golgi membrane | H2O + 1-phosphatidyl-1D-myo-inositol 4-phosphate (1-18:1, 2-16:1) → phosphate + 1-phosphatidyl-1D-myo-inositol (1-18:1, 2-16:1) | Golgi membrane | 3.1.3.- | W0T8G6_KLUMD | -
PI 3-P phosphatase (1-16:0, 2-18:1), Golgi membrane | H2O + 1-phosphatidyl-1D-myo-inositol 3-phosphate (1-16:0, 2-18:1) → phosphate + 1-phosphatidyl-1D-myo-inositol (1-16:0, 2-18:1) | Golgi membrane | 3.1.3.- | W0T8G6_KLUMD | -
phosphatidylinositol 4-kinase (1-16:0, 2-18:1), Golgi membrane | ATP + 1-phosphatidyl-1D-myo-inositol (1-16:0, 2-18:1) → H+ + ADP + 1-phosphatidyl-1D-myo-inositol 4-phosphate (1-16:0, 2-18:1) | Golgi membrane | 2.7.1.67 | W0T621_KLUMD and W0T2U3_KLUMD | -
PI 4-P phosphatase (1-16:0, 2-18:1), Golgi membrane | H2O + 1-phosphatidyl-1D-myo-inositol 4-phosphate (1-16:0, 2-18:1) → phosphate + 1-phosphatidyl-1D-myo-inositol (1-16:0, 2-18:1) | Golgi membrane | 3.1.3.- | W0T8G6_KLUMD | -
PI 3-P phosphatase (1-16:1, 2-18:1), Golgi membrane | H2O + 1-phosphatidyl-1D-myo-inositol 3-phosphate (1-16:1, 2-18:1) → phosphate + 1-phosphatidyl-1D-myo-inositol (1-16:1, 2-18:1) | Golgi membrane | 3.1.3.- | W0T8G6_KLUMD | -
phosphatidylinositol 4-kinase (1-16:1, 2-18:1), Golgi membrane | ATP + 1-phosphatidyl-1D-myo-inositol (1-16:1, 2-18:1) → H+ + ADP + 1-phosphatidyl-1D-myo-inositol 4-phosphate (1-16:1, 2-18:1) | Golgi membrane | 2.7.1.67 | W0T621_KLUMD and W0T2U3_KLUMD | -
PI 4-P phosphatase (1-16:1, 2-18:1), Golgi membrane | H2O + 1-phosphatidyl-1D-myo-inositol 4-phosphate (1-16:1, 2-18:1) → phosphate + 1-phosphatidyl-1D-myo-inositol (1-16:1, 2-18:1) | Golgi membrane | 3.1.3.- | W0T8G6_KLUMD | -
PI 3-P phosphatase (1-18:0, 2-18:1), Golgi membrane | H2O + 1-phosphatidyl-1D-myo-inositol 3-phosphate (1-18:0, 2-18:1) → phosphate + 1-phosphatidyl-1D-myo-inositol (1-18:0, 2-18:1) | Golgi membrane | 3.1.3.- | W0T8G6_KLUMD | -
phosphatidylinositol 4-kinase (1-18:0, 2-18:1), Golgi membrane | ATP + 1-phosphatidyl-1D-myo-inositol (1-18:0, 2-18:1) → H+ + ADP + 1-phosphatidyl-1D-myo-inositol 4-phosphate (1-18:0, 2-18:1) | Golgi membrane | 2.7.1.67 | W0T621_KLUMD and W0T2U3_KLUMD | -
PI 4-P phosphatase (1-18:0, 2-18:1), Golgi membrane | H2O + 1-phosphatidyl-1D-myo-inositol 4-phosphate (1-18:0, 2-18:1) → phosphate + 1-phosphatidyl-1D-myo-inositol (1-18:0, 2-18:1) | Golgi membrane | 3.1.3.- | W0T8G6_KLUMD | -
PI 3-P phosphatase (1-18:1, 2-18:1), Golgi membrane | H2O + 1-phosphatidyl-1D-myo-inositol 3-phosphate (1-18:1, 2-18:1) → phosphate + 1-phosphatidyl-1D-myo-inositol (1-18:1, 2-18:1) | Golgi membrane | 3.1.3.- | W0T8G6_KLUMD | -
phosphatidylinositol 4-kinase (1-18:1, 2-18:1), Golgi membrane | ATP + 1-phosphatidyl-1D-myo-inositol (1-18:1, 2-18:1) → H+ + ADP + 1-phosphatidyl-1D-myo-inositol 4-phosphate (1-18:1, 2-18:1) | Golgi membrane | 2.7.1.67 | W0T621_KLUMD and W0T2U3_KLUMD | -
PI 4-P phosphatase (1-18:1, 2-18:1), Golgi membrane | H2O + 1-phosphatidyl-1D-myo-inositol 4-phosphate (1-18:1, 2-18:1) → phosphate + 1-phosphatidyl-1D-myo-inositol (1-18:1, 2-18:1) | Golgi membrane | 3.1.3.- | W0T8G6_KLUMD | -
PI 3,5-P2 phosphatase (1-16:0, 2-16:1), cell envelope | H2O + 1-phosphatidyl-1D-myo-inositol 3,5-bisphosphate (1-16:0, 2-16:1) → 1-phosphatidyl-1D-myo-inositol 3-phosphate (1-16:0, 2-16:1) + phosphate | cell envelope | 3.1.3.-, 3.1.3.36 | W0TEM2_KLUMD or W0TDA7_KLUMD | -
PI 3-P phosphatase (1-16:0, 2-16:1), cell envelope | H2O + 1-phosphatidyl-1D-myo-inositol 3-phosphate (1-16:0, 2-16:1) → 1-phosphatidyl-1D-myo-inositol (1-16:0, 2-16:1) + phosphate | cell envelope | 3.1.3.-, 3.1.3.36 | W0TEM2_KLUMD or W0TDA7_KLUMD | -
phosphatidylinositol 4-kinase (1-16:0, 2-16:1), cell envelope | ATP + 1-phosphatidyl-1D-myo-inositol (1-16:0, 2-16:1) → H+ + ADP + 1-phosphatidyl-1D-myo-inositol 4-phosphate (1-16:0, 2-16:1) | cell envelope | 2.7.1.67 | W0T7R3_KLUMD or W0TBX3_KLUMD | -
PI 4-P 5-kinase (1-16:0, 2-16:1), cell envelope | ATP + 1-phosphatidyl-1D-myo-inositol 4-phosphate (1-16:0, 2-16:1) → H+ + ADP + 1-phosphatidyl-1D-myo-inositol 4,5-bisphosphate (1-16:0, 2-16:1) | cell envelope | 2.7.1.68 | W0TCL8_KLUMD | -
PI 4,5-P2 phosphatase (1-16:0, 2-16:1), cell envelope | 1-phosphatidyl-1D-myo-inositol 4,5-bisphosphate (1-16:0, 2-16:1) + H2O → 1-phosphatidyl-1D-myo-inositol 4-phosphate (1-16:0, 2-16:1) + phosphate | cell envelope | 3.1.3.-, 3.1.3.36 | W0TEM2_KLUMD or W0TDA7_KLUMD | -
PI 4-P phosphatase (1-16:0, 2-16:1), cell envelope | 1-phosphatidyl-1D-myo-inositol 4-phosphate (1-16:0, 2-16:1) + H2O → 1-phosphatidyl-1D-myo-inositol (1-16:0, 2-16:1) + phosphate | cell envelope | 3.1.3.-, 3.1.3.36 | W0TEM2_KLUMD or W0TDA7_KLUMD | -
PI 3,5-P2 phosphatase (1-16:1, 2-16:1), cell envelope | H2O + 1-phosphatidyl-1D-myo-inositol 3,5-bisphosphate (1-16:1, 2-16:1) → phosphate + 1-phosphatidyl-1D-myo-inositol 3-phosphate (1-16:1, 2-16:1) | cell envelope | 3.1.3.-, 3.1.3.36 | W0TEM2_KLUMD or W0TDA7_KLUMD | -
PI 3-P phosphatase (1-16:1, 2-16:1), cell envelope | H2O + 1-phosphatidyl-1D-myo-inositol 3-phosphate (1-16:1, 2-16:1) → 1-phosphatidyl-1D-myo-inositol (1-16:1, 2-16:1) + phosphate | cell envelope | 3.1.3.-, 3.1.3.36 | W0TEM2_KLUMD or W0TDA7_KLUMD | -
phosphatidylinositol 4-kinase (1-16:1, 2-16:1), cell envelope | ATP + 1-phosphatidyl-1D-myo-inositol (1-16:1, 2-16:1) → H+ + ADP + 1-phosphatidyl-1D-myo-inositol 4-phosphate (1-16:1, 2-16:1) | cell envelope | 2.7.1.67 | W0T7R3_KLUMD or W0TBX3_KLUMD | -
PI 4-P 5-kinase (1-16:1, 2-16:1), cell envelope | ATP + 1-phosphatidyl-1D-myo-inositol 4-phosphate (1-16:1, 2-16:1) → H+ + ADP + 1-phosphatidyl-1D-myo-inositol 4,5-bisphosphate (1-16:1, 2-16:1) | cell envelope | 2.7.1.68 | W0TCL8_KLUMD | -
PI 4,5-P2 phosphatase (1-16:1, 2-16:1), cell envelope | 1-phosphatidyl-1D-myo-inositol 4,5-bisphosphate (1-16:1, 2-16:1) + H2O → 1-phosphatidyl-1D-myo-inositol 4-phosphate (1-16:1, 2-16:1) + phosphate | cell envelope | 3.1.3.-, 3.1.3.36 | W0TEM2_KLUMD or W0TDA7_KLUMD | -
PI 4-P phosphatase (1-16:1, 2-16:1), cell envelope | 1-phosphatidyl-1D-myo-inositol 4-phosphate (1-16:1, 2-16:1) + H2O → 1-phosphatidyl-1D-myo-inositol (1-16:1, 2-16:1) + phosphate | cell envelope | 3.1.3.-, 3.1.3.36 | W0TEM2_KLUMD or W0TDA7_KLUMD | -
PI 3,5-P2 phosphatase (1-18:0, 2-16:1), cell envelope | H2O + 1-phosphatidyl-1D-myo-inositol 3,5-bisphosphate (1-18:0, 2-16:1) → phosphate + 1-phosphatidyl-1D-myo-inositol 3-phosphate (1-18:0, 2-16:1) | cell envelope | 3.1.3.-, 3.1.3.36 | W0TEM2_KLUMD or W0TDA7_KLUMD | -
PI 3-P phosphatase (1-18:0, 2-16:1), cell envelope | H2O + 1-phosphatidyl-1D-myo-inositol 3-phosphate (1-18:0, 2-16:1) → 1-phosphatidyl-1D-myo-inositol (1-18:0, 2-16:1) + phosphate | cell envelope | 3.1.3.-, 3.1.3.36 | W0TEM2_KLUMD or W0TDA7_KLUMD | -
phosphatidylinositol 4-kinase (1-18:0, 2-16:1), cell envelope | ATP + 1-phosphatidyl-1D-myo-inositol (1-18:0, 2-16:1) → H+ + ADP + 1-phosphatidyl-1D-myo-inositol 4-phosphate (1-18:0, 2-16:1) | cell envelope | 2.7.1.67 | W0T7R3_KLUMD or W0TBX3_KLUMD | -
PI 4-P 5-kinase (1-18:0, 2-16:1), cell envelope | ATP + 1-phosphatidyl-1D-myo-inositol 4-phosphate (1-18:0, 2-16:1) → H+ + ADP + 1-phosphatidyl-1D-myo-inositol 4,5-bisphosphate (1-18:0, 2-16:1) | cell envelope | 2.7.1.68 | W0TCL8_KLUMD | -
PI 4,5-P2 phosphatase (1-18:0, 2-16:1), cell envelope | 1-phosphatidyl-1D-myo-inositol 4,5-bisphosphate (1-18:0, 2-16:1) + H2O → 1-phosphatidyl-1D-myo-inositol 4-phosphate (1-18:0, 2-16:1) + phosphate | cell envelope | 3.1.3.-, 3.1.3.36 | W0TEM2_KLUMD or W0TDA7_KLUMD | -
PI 4-P phosphatase (1-18:0, 2-16:1), cell envelope | 1-phosphatidyl-1D-myo-inositol 4-phosphate (1-18:0, 2-16:1) + H2O → 1-phosphatidyl-1D-myo-inositol (1-18:0, 2-16:1) + phosphate | cell envelope | 3.1.3.-, 3.1.3.36 | W0TEM2_KLUMD or W0TDA7_KLUMD | -
PI 3,5-P2 phosphatase (1-18:1, 2-16:1), cell envelope | H2O + 1-phosphatidyl-1D-myo-inositol 3,5-bisphosphate (1-18:1, 2-16:1) → phosphate + 1-phosphatidyl-1D-myo-inositol 3-phosphate (1-18:1, 2-16:1) | cell envelope | 3.1.3.-, 3.1.3.36 | W0TEM2_KLUMD or W0TDA7_KLUMD | -
PI 3-P phosphatase (1-18:1, 2-16:1), cell envelope | H2O + 1-phosphatidyl-1D-myo-inositol 3-phosphate (1-18:1, 2-16:1) → 1-phosphatidyl-1D-myo-inositol (1-18:1, 2-16:1) + phosphate | cell envelope | 3.1.3.-, 3.1.3.36 | W0TEM2_KLUMD or W0TDA7_KLUMD | -
phosphatidylinositol 4-kinase (1-18:1, 2-16:1), cell envelope | ATP + 1-phosphatidyl-1D-myo-inositol (1-18:1, 2-16:1) → H+ + ADP + 1-phosphatidyl-1D-myo-inositol 4-phosphate (1-18:1, 2-16:1) | cell envelope | 2.7.1.67 | W0T7R3_KLUMD or W0TBX3_KLUMD | -
PI 4-P 5-kinase (1-18:1, 2-16:1), cell envelope | ATP + 1-phosphatidyl-1D-myo-inositol 4-phosphate (1-18:1, 2-16:1) → H+ + ADP + 1-phosphatidyl-1D-myo-inositol 4,5-bisphosphate (1-18:1, 2-16:1) | cell envelope | 2.7.1.68 | W0TCL8_KLUMD | -
PI 4,5-P2 phosphatase (1-18:1, 2-16:1), cell envelope | 1-phosphatidyl-1D-myo-inositol 4,5-bisphosphate (1-18:1, 2-16:1) + H2O → 1-phosphatidyl-1D-myo-inositol 4-phosphate (1-18:1, 2-16:1) + phosphate | cell envelope | 3.1.3.-, 3.1.3.36 | W0TEM2_KLUMD or W0TDA7_KLUMD | -
PI 4-P phosphatase (1-18:1, 2-16:1), cell envelope | 1-phosphatidyl-1D-myo-inositol 4-phosphate (1-18:1, 2-16:1) + H2O → 1-phosphatidyl-1D-myo-inositol (1-18:1, 2-16:1) + phosphate | cell envelope | 3.1.3.-, 3.1.3.36 | W0TEM2_KLUMD or W0TDA7_KLUMD | -
PI 3,5-P2 phosphatase (1-16:0, 2-18:1), cell envelope | H2O + 1-phosphatidyl-1D-myo-inositol 3,5-bisphosphate (1-16:0, 2-18:1) → phosphate + 1-phosphatidyl-1D-myo-inositol 3-phosphate (1-16:0, 2-18:1) | cell envelope | 3.1.3.-, 3.1.3.36 | W0TEM2_KLUMD or W0TDA7_KLUMD | -
PI 3-P phosphatase (1-16:0, 2-18:1), cell envelope | H2O + 1-phosphatidyl-1D-myo-inositol 3-phosphate (1-16:0, 2-18:1) → 1-phosphatidyl-1D-myo-inositol (1-16:0, 2-18:1) + phosphate | cell envelope | 3.1.3.-, 3.1.3.36 | W0TEM2_KLUMD or W0TDA7_KLUMD | -
phosphatidylinositol 4-kinase (1-16:0, 2-18:1), cell envelope | ATP + 1-phosphatidyl-1D-myo-inositol (1-16:0, 2-18:1) → H+ + ADP + 1-phosphatidyl-1D-myo-inositol 4-phosphate (1-16:0, 2-18:1) | cell envelope | 2.7.1.67 | W0T7R3_KLUMD or W0TBX3_KLUMD | -
PI 4-P 5-kinase (1-16:0, 2-18:1), cell envelope | ATP + 1-phosphatidyl-1D-myo-inositol 4-phosphate (1-16:0, 2-18:1) → H+ + ADP + 1-phosphatidyl-1D-myo-inositol 4,5-bisphosphate (1-16:0, 2-18:1) | cell envelope | 2.7.1.68 | W0TCL8_KLUMD | -
PI 4,5-P2 phosphatase (1-16:0, 2-18:1), cell envelope | 1-phosphatidyl-1D-myo-inositol 4,5-bisphosphate (1-16:0, 2-18:1) + H2O → 1-phosphatidyl-1D-myo-inositol 4-phosphate (1-16:0, 2-18:1) + phosphate | cell envelope | 3.1.3.-, 3.1.3.36 | W0TEM2_KLUMD or W0TDA7_KLUMD | -
PI 4-P phosphatase (1-16:0, 2-18:1), cell envelope | 1-phosphatidyl-1D-myo-inositol 4-phosphate (1-16:0, 2-18:1) + H2O → 1-phosphatidyl-1D-myo-inositol (1-16:0, 2-18:1) + phosphate | cell envelope | 3.1.3.-, 3.1.3.36 | W0TEM2_KLUMD or W0TDA7_KLUMD | -
PI 3,5-P2 phosphatase (1-16:1, 2-18:1), cell envelope | H2O + 1-phosphatidyl-1D-myo-inositol 3,5-bisphosphate (1-16:1, 2-18:1) → phosphate + 1-phosphatidyl-1D-myo-inositol 3-phosphate (1-16:1, 2-18:1) | cell envelope | 3.1.3.-, 3.1.3.36 | W0TEM2_KLUMD or W0TDA7_KLUMD | -
PI 3-P phosphatase (1-16:1, 2-18:1), cell envelope | H2O + 1-phosphatidyl-1D-myo-inositol 3-phosphate (1-16:1, 2-18:1) → 1-phosphatidyl-1D-myo-inositol (1-16:1, 2-18:1) + phosphate | cell envelope | 3.1.3.-, 3.1.3.36 | W0TEM2_KLUMD or W0TDA7_KLUMD | -
phosphatidylinositol 4-kinase (1-16:1, 2-18:1), cell envelope | ATP + 1-phosphatidyl-1D-myo-inositol (1-16:1, 2-18:1) → H+ + ADP + 1-phosphatidyl-1D-myo-inositol 4-phosphate (1-16:1, 2-18:1) | cell envelope | 2.7.1.67 | W0T7R3_KLUMD or W0TBX3_KLUMD | -
PI 4-P 5-kinase (1-16:1, 2-18:1), cell envelope | ATP + 1-phosphatidyl-1D-myo-inositol 4-phosphate (1-16:1, 2-18:1) → H+ + ADP + 1-phosphatidyl-1D-myo-inositol 4,5-bisphosphate (1-16:1, 2-18:1) | cell envelope | 2.7.1.68 | W0TCL8_KLUMD | -
PI 4,5-P2 phosphatase (1-16:1, 2-18:1), cell envelope | 1-phosphatidyl-1D-myo-inositol 4,5-bisphosphate (1-16:1, 2-18:1) + H2O → 1-phosphatidyl-1D-myo-inositol 4-phosphate (1-16:1, 2-18:1) + phosphate | cell envelope | 3.1.3.-, 3.1.3.36 | W0TEM2_KLUMD or W0TDA7_KLUMD | -
PI 4-P phosphatase (1-16:1, 2-18:1), cell envelope | 1-phosphatidyl-1D-myo-inositol 4-phosphate (1-16:1, 2-18:1) + H2O → 1-phosphatidyl-1D-myo-inositol (1-16:1, 2-18:1) + phosphate | cell envelope | 3.1.3.-, 3.1.3.36 | W0TEM2_KLUMD or W0TDA7_KLUMD | -
PI 3,5-P2 phosphatase (1-18:0, 2-18:1), cell envelope | H2O + 1-phosphatidyl-1D-myo-inositol 3,5-bisphosphate (1-18:0, 2-18:1) → phosphate + 1-phosphatidyl-1D-myo-inositol 3-phosphate (1-18:0, 2-18:1) | cell envelope | 3.1.3.-, 3.1.3.36 | W0TEM2_KLUMD or W0TDA7_KLUMD | -
PI 3-P phosphatase (1-18:0, 2-18:1), cell envelope | H2O + 1-phosphatidyl-1D-myo-inositol 3-phosphate (1-18:0, 2-18:1) → 1-phosphatidyl-1D-myo-inositol (1-18:0, 2-18:1) + phosphate | cell envelope | 3.1.3.-, 3.1.3.36 | W0TEM2_KLUMD or W0TDA7_KLUMD | -
phosphatidylinositol 4-kinase (1-18:0, 2-18:1), cell envelope | ATP + 1-phosphatidyl-1D-myo-inositol (1-18:0, 2-18:1) → H+ + ADP + 1-phosphatidyl-1D-myo-inositol 4-phosphate (1-18:0, 2-18:1) | cell envelope | 2.7.1.67 | W0T7R3_KLUMD or W0TBX3_KLUMD | -
PI 4-P 5-kinase (1-18:0, 2-18:1), cell envelope | ATP + 1-phosphatidyl-1D-myo-inositol 4-phosphate (1-18:0, 2-18:1) → H+ + ADP + 1-phosphatidyl-1D-myo-inositol 4,5-bisphosphate (1-18:0, 2-18:1) | cell envelope | 2.7.1.68 | W0TCL8_KLUMD | -
PI 4,5-P2 phosphatase (1-18:0, 2-18:1), cell envelope | 1-phosphatidyl-1D-myo-inositol 4,5-bisphosphate (1-18:0, 2-18:1) + H2O → 1-phosphatidyl-1D-myo-inositol 4-phosphate (1-18:0, 2-18:1) + phosphate | cell envelope | 3.1.3.-, 3.1.3.36 | W0TEM2_KLUMD or W0TDA7_KLUMD | -
PI 4-P phosphatase (1-18:0, 2-18:1), cell envelope | 1-phosphatidyl-1D-myo-inositol 4-phosphate (1-18:0, 2-18:1) + H2O → 1-phosphatidyl-1D-myo-inositol (1-18:0, 2-18:1) + phosphate | cell envelope | 3.1.3.-, 3.1.3.36 | W0TEM2_KLUMD or W0TDA7_KLUMD | -
PI 3,5-P2 phosphatase (1-18:1, 2-18:1), cell envelope | H2O + 1-phosphatidyl-1D-myo-inositol 3,5-bisphosphate (1-18:1, 2-18:1) → phosphate + 1-phosphatidyl-1D-myo-inositol 3-phosphate (1-18:1, 2-18:1) | cell envelope | 3.1.3.-, 3.1.3.36 | W0TEM2_KLUMD or W0TDA7_KLUMD | -
PI 3-P phosphatase (1-18:1, 2-18:1), cell envelope | H2O + 1-phosphatidyl-1D-myo-inositol 3-phosphate (1-18:1, 2-18:1) → 1-phosphatidyl-1D-myo-inositol (1-18:1, 2-18:1) + phosphate | cell envelope | 3.1.3.-, 3.1.3.36 | W0TEM2_KLUMD or W0TDA7_KLUMD | -
phosphatidylinositol 4-kinase (1-18:1, 2-18:1), cell envelope | ATP + 1-phosphatidyl-1D-myo-inositol (1-18:1, 2-18:1) → H+ + ADP + 1-phosphatidyl-1D-myo-inositol 4-phosphate (1-18:1, 2-18:1) | cell envelope | 2.7.1.67 | W0T7R3_KLUMD or W0TBX3_KLUMD | -

Subsystem: Phosphatidylinositol signaling system